MapMan bin: Protein homeostasis > proteolysis > metallopeptidase activities > aminopeptidase activities
Species: Beta vulgaris
Database: MapMan bin assignment (PLAZA 5.0)
Identifier: 19.4.5.6
Parent bin: Protein homeostasis > proteolysis > metallopeptidase activities
Child terms with annotated genes: Protein homeostasis > proteolysis > metallopeptidase activities > aminopeptidase activities > M24-class methionyl aminopeptidase (MAP1) (3); Protein homeostasis > proteolysis > metallopeptidase activities > aminopeptidase activities > M24-class methionyl aminopeptidase (MAP2) (1); Protein homeostasis > proteolysis > metallopeptidase activities > aminopeptidase activities > M17-class leucyl aminopeptidase (LAP) (1); Protein homeostasis > proteolysis > metallopeptidase activities > aminopeptidase activities > M18-class aspartyl aminopeptidase (DAP) (2); Protein homeostasis > proteolysis > metallopeptidase activities > aminopeptidase activities > M1-class neutral/aromatic-hydroxyl amino acid aminopeptidase (4); Protein homeostasis > proteolysis > metallopeptidase activities > aminopeptidase activities > M20-class IAA-amino acid hydrolase (5)

Protein homeostasis > proteolysis > metallopeptidase activities > aminopeptidase activities > M24-class methionyl aminopeptidase (MAP1) (3):
EL10Ac6g14482, EL10Ac6g15763, EL10Ac1g00863

Protein homeostasis > proteolysis > metallopeptidase activities > aminopeptidase activities > M24-class methionyl aminopeptidase (MAP2) (1):
EL10Ac3g06198

Protein homeostasis > proteolysis > metallopeptidase activities > aminopeptidase activities > M17-class leucyl aminopeptidase (LAP) (1):
EL10Ac8g18855

Protein homeostasis > proteolysis > metallopeptidase activities > aminopeptidase activities > M18-class aspartyl aminopeptidase (DAP) (2):
EL10Ac4g08662, EL10Ac4g09407

Protein homeostasis > proteolysis > metallopeptidase activities > aminopeptidase activities > M1-class neutral/aromatic-hydroxyl amino acid aminopeptidase (4):
EL10Ac2g03540, EL10Ac2g03818, EL10Ac5g12795, EL10Ac9g20777

Protein homeostasis > proteolysis > metallopeptidase activities > aminopeptidase activities > M20-class IAA-amino acid hydrolase (5):
EL10Ac1g01028, EL10Ac7g16828, EL10Ac7g16831, EL10Ac9g21143, EL10Ac9g22068
